AGORA2 Bifidobacterium adolescentis ERR2230053: Purine catabolism
Organism: Bifidobacterium adolescentis ERR2230053
5 reactions and 16 genes.

1. 5aizc decarboxylase, EC 4.1.1.21
   5-amino-1-(5-phospho-D-ribosyl)imidazole-4-carboxylate + H+ → 5-amino-1-(5-phospho-D-ribosyl)imidazole + CO2  (cytosol)
   Genes: ((ERR2230053.contigs.RAST.CDS.900 or ERR2230053.contigs.RAST.CDS.2936 or ERR2230053.contigs.RAST.CDS.1507) and (ERR2230053.contigs.RAST.CDS.2937 or ERR2230053.contigs.RAST.CDS.901)) or (ERR2230053.contigs.RAST.CDS.900 or ERR2230053.contigs.RAST.CDS.2936 or ERR2230053.contigs.RAST.CDS.1507) or (ERR2230053.contigs.RAST.CDS.901 or ERR2230053.contigs.RAST.CDS.2937)
   MetaNetX MNXR81638

2. adenosine hydrolase, EC 3.2.2.8
   Adenosine + H2O → Adenine + D-ribose  (cytosol)
   Genes: ERR2230053.contigs.RAST.CDS.1999 or ERR2230053.contigs.RAST.CDS.2544 or ERR2230053.contigs.RAST.CDS.1376 or ERR2230053.contigs.RAST.CDS.815
   MetaNetX MNXR68287

3. allantoinase, EC 3.5.2.5
   Allantoin + H2O → allantoate + H+  (cytosol)
   Genes: ERR2230053.contigs.RAST.CDS.1832
   MetaNetX MNXR81659

4. 5-Nucleotidase (IMP), EC 3.1.3.5, 3.1.3.99
   H2O + IMP → Inosine + phosphate  (cytosol)
   Genes: ERR2230053.contigs.RAST.CDS.1656 or ERR2230053.contigs.RAST.CDS.747
   Rhea 27721; KEGG R01126; MetaNetX MNXR102030

5. xanthine phosphoribosyltransferase, EC 2.4.2.22, 2.4.2.8
   5-Phospho-alpha-D-ribose 1-diphosphate + Xanthine → Diphosphate + Xanthosine 5-phosphate  (cytosol)
   Genes: (ERR2230053.contigs.RAST.CDS.3052 or ERR2230053.contigs.RAST.CDS.1368) or (ERR2230053.contigs.RAST.CDS.2137 or ERR2230053.contigs.RAST.CDS.593)
   KEGG R02142; MetaNetX MNXR105243

Genes: ERR2230053.contigs.RAST.CDS.900, ERR2230053.contigs.RAST.CDS.2936, ERR2230053.contigs.RAST.CDS.1507, ERR2230053.contigs.RAST.CDS.2937, ERR2230053.contigs.RAST.CDS.901, ERR2230053.contigs.RAST.CDS.1999, ERR2230053.contigs.RAST.CDS.2544, ERR2230053.contigs.RAST.CDS.1376, ERR2230053.contigs.RAST.CDS.815, ERR2230053.contigs.RAST.CDS.1832, ERR2230053.contigs.RAST.CDS.1656, ERR2230053.contigs.RAST.CDS.747, ERR2230053.contigs.RAST.CDS.3052, ERR2230053.contigs.RAST.CDS.1368, ERR2230053.contigs.RAST.CDS.2137, ERR2230053.contigs.RAST.CDS.593